Do000373.1 targets (part 1 of 2)
Dichanthelium oligosanthes, PlantRegMap

Method: promoter scan with the factor's binding motif, no further support

Genes with the motif in their promoter (3936):
Do000001.1, Do000011.1, Do000013.1, Do000016.1, Do000027.1, Do000031.1, Do000050.1, Do000055.1, Do000058.1, Do000072.1, Do000080.1, Do000086.1, Do000091.1, Do000106.1, Do000109.1, Do000110.1, Do000111.1, Do000121.1, Do000124.1, Do000125.1, Do000129.1, Do000137.1, Do000169.1, Do000183.1, Do000188.1,
Do000197.1, Do000205.1, Do000230.1, Do000266.1, Do000281.1, Do000290.1, Do000294.1, Do000295.1, Do000299.1, Do000304.1, Do000307.1, Do000313.1, Do000322.1, Do000325.1, Do000326.1, Do000332.1, Do000335.1, Do000336.1, Do000343.1, Do000348.1, Do000352.1, Do000380.1, Do000393.1, Do000404.1, Do000424.1,
Do000425.1, Do000439.1, Do000440.1, Do000447.1, Do000457.1, Do000469.1, Do000474.1, Do000484.1, Do000485.1, Do000521.1, Do000531.1, Do000533.1, Do000547.1, Do000552.1, Do000560.1, Do000561.1, Do000567.1, Do000574.1, Do000576.1, Do000577.1, Do000596.1, Do000601.1, Do000605.1, Do000606.1, Do000610.1,
Do000611.1, Do000612.1, Do000620.1, Do000627.1, Do000634.1, Do000641.1, Do000644.1, Do000650.1, Do000668.1, Do000675.1, Do000680.1, Do000689.1, Do000693.1, Do000705.1, Do000709.1, Do000716.1, Do000717.1, Do000719.1, Do000723.1, Do000728.1, Do000729.1, Do000735.1, Do000746.1, Do000770.1, Do000774.1,
Do000780.1, Do000796.1, Do000798.1, Do000811.1, Do000814.1, Do000817.1, Do000824.1, Do000827.1, Do000858.1, Do000872.1, Do000884.1, Do000897.1, Do000898.1, Do000905.1, Do000910.1, Do000914.1, Do000918.1, Do000923.1, Do000952.1, Do000954.1, Do000957.1, Do000972.1, Do000988.1, Do000991.1, Do001003.1,
Do001016.1, Do001020.1, Do001048.1, Do001073.1, Do001074.1, Do001081.1, Do001082.1, Do001084.1, Do001089.1, Do001090.1, Do001096.1, Do001102.1, Do001103.1, Do001105.1, Do001106.1, Do001120.1, Do001133.1, Do001145.1, Do001154.1, Do001171.1, Do001186.1, Do001190.1, Do001193.1, Do001195.1, Do001201.1,
Do001222.1, Do001226.1, Do001242.1, Do001244.1, Do001249.1, Do001257.1, Do001265.1, Do001273.1, Do001282.1, Do001286.1, Do001288.1, Do001289.1, Do001302.1, Do001311.1, Do001312.1, Do001316.1, Do001318.1, Do001321.1, Do001325.1, Do001337.1, Do001340.1, Do001343.1, Do001347.1, Do001349.1, Do001353.1,
Do001354.1, Do001355.1, Do001362.1, Do001363.1, Do001365.1, Do001374.1, Do001389.1, Do001398.1, Do001401.1, Do001419.1, Do001424.1, Do001432.1, Do001436.1, Do001456.1, Do001459.1, Do001466.1, Do001482.1, Do001483.1, Do001486.1, Do001502.1, Do001509.1, Do001523.1, Do001525.1, Do001533.1, Do001534.1,
Do001535.1, Do001537.1, Do001538.1, Do001554.1, Do001561.1, Do001604.1, Do001640.1, Do001641.1, Do001642.1, Do001658.1, Do001676.1, Do001683.1, Do001692.1, Do001701.1, Do001711.1, Do001719.1, Do001726.1, Do001727.1, Do001730.1, Do001748.1, Do001768.1, Do001771.1, Do001784.1, Do001797.1, Do001799.1,
Do001800.1, Do001801.1, Do001807.1, Do001808.1, Do001825.1, Do001827.1, Do001829.1, Do001853.1, Do001869.1, Do001875.1, Do001879.1, Do001882.1, Do001897.1, Do001899.1, Do001908.1, Do001914.1, Do001921.1, Do001925.1, Do001952.1, Do001954.1, Do001963.1, Do001969.1, Do001973.1, Do001978.1, Do001979.1,
Do001989.1, Do001995.1, Do001997.1, Do002001.1, Do002008.1, Do002012.1, Do002014.1, Do002031.1, Do002039.1, Do002040.1, Do002051.1, Do002064.1, Do002070.1, Do002083.1, Do002084.1, Do002086.1, Do002106.1, Do002117.1, Do002134.1, Do002138.1, Do002139.1, Do002140.1, Do002144.1, Do002155.1, Do002173.1,
Do002174.1, Do002177.1, Do002178.1, Do002182.1, Do002183.1, Do002193.1, Do002202.1, Do002226.1, Do002228.1, Do002237.1, Do002243.1, Do002250.1, Do002251.1, Do002256.1, Do002260.1, Do002273.1, Do002279.1, Do002284.1, Do002294.1, Do002296.1, Do002300.1, Do002309.1, Do002314.1, Do002329.1, Do002337.1,
Do002341.1, Do002343.1, Do002404.1, Do002414.1, Do002417.1, Do002439.1, Do002452.1, Do002457.1, Do002471.1, Do002479.1, Do002484.1, Do002485.1, Do002488.1, Do002499.1, Do002511.1, Do002516.1, Do002524.1, Do002530.1, Do002541.1, Do002542.1, Do002543.1, Do002546.1, Do002549.1, Do002553.1, Do002554.1,
Do002559.1, Do002560.1, Do002569.1, Do002576.1, Do002589.1, Do002593.1, Do002604.1, Do002605.1, Do002610.1, Do002616.1, Do002617.1, Do002621.1, Do002634.1, Do002638.1, Do002639.1, Do002642.1, Do002653.1, Do002659.1, Do002669.1, Do002682.1, Do002683.1, Do002690.1, Do002697.1, Do002698.1, Do002703.1,
Do002714.1, Do002715.1, Do002732.1, Do002745.1, Do002772.1, Do002781.1, Do002786.1, Do002794.1, Do002797.1, Do002801.1, Do002804.1, Do002805.1, Do002814.1, Do002819.1, Do002823.1, Do002824.1, Do002825.1, Do002826.1, Do002827.1, Do002828.1, Do002829.1, Do002839.1, Do002840.1, Do002847.1, Do002853.1,
Do002860.1, Do002869.1, Do002878.1, Do002884.1, Do002889.1, Do002904.1, Do002906.1, Do002913.1, Do002920.1, Do002922.1, Do002925.1, Do002927.1, Do002934.1, Do002935.1, Do002939.1, Do002954.1, Do002960.1, Do002977.1, Do002979.1, Do002984.1, Do002994.1, Do002997.1, Do002999.1, Do003004.1, Do003009.1,
Do003031.1, Do003034.1, Do003035.1, Do003038.1, Do003041.1, Do003048.1, Do003063.1, Do003065.1, Do003070.1, Do003072.1, Do003074.1, Do003085.1, Do003110.1, Do003141.1, Do003153.1, Do003163.1, Do003187.1, Do003202.1, Do003205.1, Do003206.1, Do003213.1, Do003216.1, Do003219.1, Do003223.1, Do003225.1,
Do003240.1, Do003256.1, Do003259.1, Do003263.1, Do003265.1, Do003266.1, Do003267.1, Do003269.1, Do003277.1, Do003278.1, Do003284.1, Do003297.1, Do003302.1, Do003313.1, Do003322.1, Do003327.1, Do003334.1, Do003384.1, Do003386.1, Do003390.1, Do003395.1, Do003397.1, Do003402.1, Do003407.1, Do003408.1,
Do003413.1, Do003419.1, Do003446.1, Do003464.1, Do003475.1, Do003477.1, Do003482.1, Do003500.1, Do003504.1, Do003512.1, Do003517.1, Do003567.1, Do003577.1, Do003589.1, Do003595.1, Do003609.1, Do003611.1, Do003616.1, Do003618.1, Do003625.1, Do003626.1, Do003629.1, Do003630.1, Do003631.1, Do003632.1,
Do003645.1, Do003647.1, Do003648.1, Do003651.1, Do003654.1, Do003655.1, Do003665.1, Do003668.1, Do003679.1, Do003686.1, Do003710.1, Do003714.1, Do003715.1, Do003716.1, Do003722.1, Do003734.1, Do003737.1, Do003742.1, Do003753.1, Do003756.1, Do003761.1, Do003775.1, Do003776.1, Do003793.1, Do003823.1,
Do003826.1, Do003828.1, Do003830.1, Do003831.1, Do003836.1, Do003914.1, Do003950.1, Do003955.1, Do003963.1, Do003976.1, Do003984.1, Do003985.1, Do003993.1, Do004022.1, Do004030.1, Do004032.1, Do004036.1, Do004039.1, Do004047.1, Do004066.1, Do004093.1, Do004098.1, Do004105.1, Do004108.1, Do004110.1,
Do004124.1, Do004149.1, Do004150.1, Do004178.1, Do004179.1, Do004184.1, Do004191.1, Do004210.1, Do004220.1, Do004225.1, Do004226.1, Do004230.1, Do004236.1, Do004249.1, Do004252.1, Do004261.1, Do004265.1, Do004288.1, Do004289.1, Do004293.1, Do004296.1, Do004314.1, Do004325.1, Do004326.1, Do004338.1,
Do004343.1, Do004350.1, Do004352.1, Do004353.1, Do004359.1, Do004363.1, Do004365.1, Do004389.1, Do004391.1, Do004397.1, Do004411.1, Do004412.1, Do004419.1, Do004423.1, Do004426.1, Do004428.1, Do004435.1, Do004460.1, Do004472.1, Do004473.1, Do004474.1, Do004476.1, Do004485.1, Do004490.1, Do004504.1,
Do004527.1, Do004530.1, Do004538.1, Do004540.1, Do004543.1, Do004546.1, Do004549.1, Do004550.1, Do004565.1, Do004576.1, Do004595.1, Do004614.1, Do004646.1, Do004676.1, Do004685.1, Do004688.1, Do004690.1, Do004715.1, Do004743.1, Do004744.1, Do004748.1, Do004755.1, Do004756.1, Do004761.1, Do004770.1,
Do004782.1, Do004785.1, Do004794.1, Do004796.1, Do004802.1, Do004803.1, Do004817.1, Do004836.1, Do004843.1, Do004850.1, Do004861.1, Do004872.1, Do004873.1, Do004882.1, Do004888.1, Do004895.1, Do004912.1, Do004915.1, Do004926.1, Do004934.1, Do004946.1, Do004949.1, Do004955.1, Do004965.1, Do004968.1,
Do004970.1, Do004972.1, Do004973.1, Do004979.1, Do004987.1, Do004988.1, Do005013.1, Do005017.1, Do005030.1, Do005033.1, Do005037.1, Do005047.1, Do005050.1, Do005069.1, Do005082.1, Do005085.1, Do005091.1, Do005096.1, Do005099.1, Do005102.1, Do005104.1, Do005114.1, Do005122.1, Do005159.1, Do005169.1,
Do005173.1, Do005176.1, Do005182.1, Do005194.1, Do005212.1, Do005215.1, Do005220.1, Do005237.1, Do005242.1, Do005251.1, Do005257.1, Do005259.1, Do005262.1, Do005264.1, Do005283.1, Do005295.1, Do005298.1, Do005311.1, Do005313.1, Do005322.1, Do005330.1, Do005346.1, Do005352.1, Do005370.1, Do005374.1,
Do005381.1, Do005384.1, Do005386.1, Do005388.1, Do005425.1, Do005436.1, Do005440.1, Do005443.1, Do005446.1, Do005454.1, Do005483.1, Do005488.1, Do005492.1, Do005500.1, Do005506.1, Do005529.1, Do005543.1, Do005545.1, Do005592.1, Do005594.1, Do005608.1, Do005619.1, Do005641.1, Do005654.1, Do005661.1,
Do005662.1, Do005669.1, Do005671.1, Do005677.1, Do005680.1, Do005694.1, Do005702.1, Do005707.1, Do005713.1, Do005726.1, Do005729.1, Do005753.1, Do005760.1, Do005765.1, Do005767.1, Do005784.1, Do005789.1, Do005800.1, Do005823.1, Do005828.1, Do005829.1, Do005832.1, Do005833.1, Do005840.1, Do005842.1,
Do005843.1, Do005848.1, Do005852.1, Do005861.1, Do005864.1, Do005873.1, Do005878.1, Do005880.1, Do005883.1, Do005885.1, Do005888.1, Do005890.1, Do005893.1, Do005896.1, Do005901.1, Do005909.1, Do005914.1, Do005919.1, Do005943.1, Do005947.1, Do005948.1, Do005952.1, Do005955.1, Do005958.1, Do005971.1,
Do005978.1, Do005992.1, Do005996.1, Do006001.1, Do006002.1, Do006003.1, Do006017.1, Do006023.1, Do006025.1, Do006028.1, Do006030.1, Do006032.1, Do006034.1, Do006035.1, Do006040.1, Do006048.1, Do006074.1, Do006081.1, Do006085.1, Do006092.1, Do006098.1, Do006099.1, Do006105.1, Do006111.1, Do006112.1,
Do006114.1, Do006118.1, Do006138.1, Do006142.1, Do006144.1, Do006159.1, Do006161.1, Do006177.1, Do006191.1, Do006193.1, Do006204.1, Do006212.1, Do006242.1, Do006249.1, Do006251.1, Do006253.1, Do006274.1, Do006281.1, Do006285.1, Do006289.1, Do006318.1, Do006329.1, Do006338.1, Do006345.1, Do006355.1,
Do006358.1, Do006364.1, Do006367.1, Do006397.1, Do006410.1, Do006416.1, Do006418.1, Do006421.1, Do006422.1, Do006429.1, Do006431.1, Do006445.1, Do006451.1, Do006453.1, Do006455.1, Do006458.1, Do006467.1, Do006468.1, Do006469.1, Do006471.1, Do006473.1, Do006478.1, Do006506.1, Do006507.1, Do006528.1,
Do006551.1, Do006557.1, Do006566.1, Do006584.1, Do006586.1, Do006592.1, Do006594.1, Do006606.1, Do006607.1, Do006617.1, Do006618.1, Do006641.1, Do006642.1, Do006646.1, Do006648.1, Do006662.1, Do006663.1, Do006670.1, Do006685.1, Do006688.1, Do006693.1, Do006695.1, Do006696.1, Do006698.1, Do006701.1,
Do006710.1, Do006712.1, Do006723.1, Do006726.1, Do006729.1, Do006736.1, Do006754.1, Do006760.1, Do006814.1, Do006822.1, Do006823.1, Do006824.1, Do006826.1, Do006858.1, Do006869.1, Do006880.1, Do006902.1, Do006905.1, Do006928.1, Do006929.1, Do006932.1, Do006933.1, Do006938.1, Do006944.1, Do006969.1,
Do006981.1, Do006982.1, Do006986.1, Do006992.1, Do006998.1, Do006999.1, Do007007.1, Do007016.1, Do007022.1, Do007025.1, Do007034.1, Do007056.1, Do007070.1, Do007073.1, Do007076.1, Do007083.1, Do007102.1, Do007103.1, Do007106.1, Do007121.1, Do007133.1, Do007138.1, Do007153.1, Do007160.1, Do007161.1,
Do007167.1, Do007179.1, Do007180.1, Do007183.1, Do007222.1, Do007234.1, Do007236.1, Do007244.1, Do007246.1, Do007253.1, Do007260.1, Do007263.1, Do007284.1, Do007287.1, Do007293.1, Do007301.1, Do007303.1, Do007325.1, Do007332.1, Do007340.1, Do007354.1, Do007361.1, Do007368.1, Do007371.1, Do007386.1,
Do007395.1, Do007408.1, Do007409.1, Do007419.1, Do007422.1, Do007424.1, Do007428.1, Do007430.1, Do007447.1, Do007451.1, Do007458.1, Do007466.1, Do007480.1, Do007485.1, Do007486.1, Do007488.1, Do007490.1, Do007529.1, Do007531.1, Do007537.1, Do007547.1, Do007560.1, Do007561.1, Do007577.1, Do007583.1,
Do007599.1, Do007616.1, Do007639.1, Do007640.1, Do007645.1, Do007676.1, Do007677.1, Do007683.1, Do007685.1, Do007688.1, Do007693.1, Do007703.1, Do007718.1, Do007721.1, Do007727.1, Do007728.1, Do007732.1, Do007733.1, Do007760.1, Do007763.1, Do007800.1, Do007801.1, Do007831.1, Do007836.1, Do007841.1,
Do007855.1, Do007858.1, Do007860.1, Do007876.1, Do007879.1, Do007882.1, Do007886.1, Do007889.1, Do007890.1, Do007897.1, Do007904.1, Do007908.1, Do007911.1, Do007918.1, Do007937.1, Do007944.1, Do007946.1, Do007947.1, Do007959.1, Do007976.1, Do007978.1, Do007983.1, Do007991.1, Do007998.1, Do008039.1,
Do008042.1, Do008047.1, Do008052.1, Do008060.1, Do008061.1, Do008068.1, Do008082.1, Do008101.1, Do008103.1, Do008109.1, Do008125.1, Do008130.1, Do008136.1, Do008139.1, Do008140.1, Do008151.1, Do008159.1, Do008176.1, Do008204.1, Do008220.1, Do008221.1, Do008222.1, Do008243.1, Do008248.1, Do008251.1,
Do008265.1, Do008278.1, Do008279.1, Do008299.1, Do008300.1, Do008327.1, Do008328.1, Do008339.1, Do008352.1, Do008355.1, Do008360.1, Do008384.1, Do008385.1, Do008417.1, Do008432.1, Do008443.1, Do008449.1, Do008453.1, Do008465.1, Do008471.1, Do008472.1, Do008474.1, Do008475.1, Do008482.1, Do008499.1,
Do008500.1, Do008506.1, Do008517.1, Do008523.1, Do008546.1, Do008547.1, Do008554.1, Do008556.1, Do008563.1, Do008573.1, Do008578.1, Do008580.1, Do008584.1, Do008591.1, Do008598.1, Do008616.1, Do008619.1, Do008627.1, Do008630.1, Do008632.1, Do008682.1, Do008685.1, Do008690.1, Do008709.1, Do008728.1,
Do008738.1, Do008750.1, Do008752.1, Do008758.1, Do008760.1, Do008772.1, Do008776.1, Do008781.1, Do008789.1, Do008794.1, Do008805.1, Do008808.1, Do008811.1, Do008814.1, Do008828.1, Do008830.1, Do008831.1, Do008836.1, Do008844.1, Do008853.1, Do008854.1, Do008867.1, Do008870.1, Do008873.1, Do008882.1,
Do008893.1, Do008901.1, Do008903.1, Do008925.1, Do008935.1, Do008937.1, Do008938.1, Do008945.1, Do008948.1, Do008950.1, Do008954.1, Do008958.1, Do008959.1, Do008963.1, Do008964.1, Do008968.1, Do008990.1, Do008995.1, Do009003.1, Do009004.1, Do009030.1, Do009035.1, Do009039.1, Do009041.1, Do009061.1,
Do009064.1, Do009073.1, Do009075.1, Do009077.1, Do009091.1, Do009101.1, Do009102.1, Do009108.1, Do009109.1, Do009118.1, Do009120.1, Do009121.1, Do009148.1, Do009149.1, Do009161.1, Do009163.1, Do009182.1, Do009186.1, Do009192.1, Do009202.1, Do009205.1, Do009208.1, Do009211.1, Do009219.1, Do009220.1,
Do009222.1, Do009227.1, Do009245.1, Do009246.1, Do009247.1, Do009253.1, Do009264.1, Do009282.1, Do009285.1, Do009287.1, Do009289.1, Do009292.1, Do009293.1, Do009294.1, Do009296.1, Do009297.1, Do009299.1, Do009309.1, Do009314.1, Do009346.1, Do009365.1, Do009366.1, Do009374.1, Do009376.1, Do009378.1,
Do009381.1, Do009383.1, Do009385.1, Do009392.1, Do009398.1, Do009400.1, Do009416.1, Do009422.1, Do009423.1, Do009426.1, Do009434.1, Do009452.1, Do009453.1, Do009456.1, Do009470.1, Do009474.1, Do009478.1, Do009482.1, Do009488.1, Do009492.1, Do009493.1, Do009495.1, Do009510.1, Do009516.1, Do009517.1,
Do009519.1, Do009521.1, Do009522.1, Do009528.1, Do009550.1, Do009551.1, Do009557.1, Do009558.1, Do009567.1, Do009575.1, Do009576.1, Do009581.1, Do009583.1, Do009590.1, Do009604.1, Do009613.1, Do009618.1, Do009625.1, Do009630.1, Do009647.1, Do009654.1, Do009658.1, Do009659.1, Do009660.1, Do009665.1,
Do009666.1, Do009669.1, Do009676.1, Do009677.1, Do009688.1, Do009704.1, Do009706.1, Do009713.1, Do009715.1, Do009725.1, Do009742.1, Do009748.1, Do009768.1, Do009769.1, Do009771.1, Do009772.1, Do009777.1, Do009799.1, Do009802.1, Do009812.1, Do009815.1, Do009819.1, Do009826.1, Do009836.1, Do009863.1,
Do009872.1, Do009874.1, Do009875.1, Do009879.1, Do009888.1, Do009894.1, Do009896.1, Do009900.1, Do009902.1, Do009915.1, Do009920.1, Do009922.1, Do009924.1, Do009940.1, Do009943.1, Do009950.1, Do009951.1, Do009952.1, Do009958.1, Do009964.1, Do009965.1, Do009968.1, Do009977.1, Do009985.1, Do009988.1,
Do009990.1, Do009991.1, Do009992.1, Do010015.1, Do010017.1, Do010021.1, Do010027.1, Do010039.1, Do010041.1, Do010047.1, Do010060.1, Do010063.1, Do010080.1, Do010093.1, Do010100.1, Do010102.1, Do010110.1, Do010115.1, Do010130.1, Do010133.1, Do010158.1, Do010173.1, Do010174.1, Do010187.1, Do010192.1,
Do010197.1, Do010199.1, Do010201.1, Do010202.1, Do010204.1, Do010220.1, Do010239.1, Do010242.1, Do010252.1, Do010254.1, Do010257.1, Do010261.1, Do010264.1, Do010291.1, Do010299.1, Do010302.1, Do010312.1, Do010315.1, Do010318.1, Do010320.1, Do010327.1, Do010335.1, Do010340.1, Do010349.1, Do010355.1,
Do010357.1, Do010359.1, Do010361.1, Do010367.1, Do010371.1, Do010379.1, Do010384.1, Do010411.1, Do010415.1, Do010420.1, Do010423.1, Do010424.1, Do010436.1, Do010438.1, Do010443.1, Do010444.1, Do010447.1, Do010450.1, Do010451.1, Do010458.1, Do010473.1, Do010494.1, Do010497.1, Do010504.1, Do010512.1,
Do010522.1, Do010523.1, Do010531.1, Do010532.1, Do010533.1, Do010534.1, Do010539.1, Do010541.1, Do010545.1, Do010548.1, Do010580.1, Do010589.1, Do010590.1, Do010591.1, Do010622.1, Do010628.1, Do010632.1, Do010634.1, Do010654.1, Do010665.1, Do010667.1, Do010678.1, Do010687.1, Do010689.1, Do010693.1,
Do010698.1, Do010704.1, Do010709.1, Do010724.1, Do010733.1, Do010734.1, Do010742.1, Do010755.1, Do010769.1, Do010770.1, Do010776.1, Do010783.1, Do010788.1, Do010791.1, Do010796.1, Do010801.1, Do010802.1, Do010804.1, Do010820.1, Do010826.1, Do010830.1, Do010833.1, Do010847.1, Do010851.1, Do010855.1,
Do010859.1, Do010875.1, Do010888.1, Do010915.1, Do010934.1, Do010936.1, Do010939.1, Do010940.1, Do010951.1, Do010981.1, Do010982.1, Do010997.1, Do011009.1, Do011020.1, Do011025.1, Do011026.1, Do011037.1, Do011039.1, Do011054.1, Do011056.1, Do011067.1, Do011080.1, Do011091.1, Do011098.1, Do011101.1,
Do011102.1, Do011103.1, Do011104.1, Do011111.1, Do011123.1, Do011132.1, Do011142.1, Do011149.1, Do011153.1, Do011160.1, Do011163.1, Do011169.1, Do011181.1, Do011182.1, Do011185.1, Do011202.1, Do011211.1, Do011213.1, Do011217.1, Do011228.1, Do011233.1, Do011234.1, Do011235.1, Do011237.1, Do011255.1,
Do011259.1, Do011274.1, Do011278.1, Do011286.1, Do011295.1, Do011303.1, Do011318.1, Do011320.1, Do011324.1, Do011325.1, Do011329.1, Do011345.1, Do011347.1, Do011350.1, Do011359.1, Do011371.1, Do011384.1, Do011385.1, Do011386.1, Do011387.1, Do011389.1, Do011412.1, Do011422.1, Do011426.1, Do011445.1,
Do011458.1, Do011463.1, Do011464.1, Do011465.1, Do011487.1, Do011498.1, Do011513.1, Do011514.1, Do011520.1, Do011543.1, Do011560.1, Do011572.1, Do011573.1, Do011574.1, Do011579.1, Do011581.1, Do011585.1, Do011586.1, Do011615.1, Do011621.1, Do011622.1, Do011631.1, Do011633.1, Do011634.1, Do011675.1,
Do011688.1, Do011690.1, Do011708.1, Do011748.1, Do011749.1, Do011756.1, Do011758.1, Do011760.1, Do011768.1, Do011771.1, Do011776.1, Do011777.1, Do011782.1, Do011792.1, Do011793.1, Do011802.1, Do011807.1, Do011810.1, Do011811.1, Do011834.1, Do011838.1, Do011860.1, Do011863.1, Do011875.1, Do011885.1,
Do011897.1, Do011902.1, Do011905.1, Do011909.1, Do011936.1, Do011957.1, Do011958.1, Do011972.1, Do011980.1, Do011993.1, Do012010.1, Do012014.1, Do012030.1, Do012031.1, Do012056.1, Do012057.1, Do012071.1, Do012081.1, Do012083.1, Do012105.1, Do012108.1, Do012112.1, Do012120.1, Do012125.1, Do012141.1,
Do012144.1, Do012153.1, Do012182.1, Do012194.1, Do012202.1, Do012206.1, Do012215.1, Do012217.1, Do012219.1, Do012224.1, Do012226.1, Do012234.1, Do012242.1, Do012251.1, Do012262.1, Do012267.1, Do012269.1, Do012281.1, Do012288.1, Do012293.1, Do012295.1, Do012299.1, Do012303.1, Do012308.1, Do012309.1,
Do012312.1, Do012322.1, Do012326.1, Do012328.1, Do012336.1, Do012341.1, Do012347.1, Do012359.1, Do012365.1, Do012373.1, Do012382.1, Do012398.1, Do012408.1, Do012409.1, Do012412.1, Do012413.1, Do012422.1, Do012430.1, Do012432.1, Do012435.1, Do012448.1, Do012474.1, Do012494.1, Do012496.1, Do012501.1,
Do012503.1, Do012504.1, Do012505.1, Do012514.1, Do012532.1, Do012536.1, Do012547.1, Do012555.1, Do012562.1, Do012576.1, Do012578.1, Do012581.1, Do012586.1, Do012590.1, Do012593.1, Do012599.1, Do012605.1, Do012622.1, Do012624.1, Do012631.1, Do012641.1, Do012670.1, Do012677.1, Do012692.1, Do012706.1,
Do012707.1, Do012712.1, Do012722.1, Do012754.1, Do012759.1, Do012776.1, Do012788.1, Do012797.1, Do012801.1, Do012804.1, Do012807.1, Do012809.1, Do012810.1, Do012824.1, Do012836.1, Do012852.1, Do012856.1, Do012863.1, Do012864.1, Do012880.1, Do012894.1, Do012897.1, Do012900.1, Do012902.1, Do012911.1,
Do012913.1, Do012914.1, Do012916.1, Do012922.1, Do012923.1, Do012924.1, Do012933.1, Do012946.1, Do012948.1, Do012954.1, Do012987.1, Do012989.1, Do013002.1, Do013022.1, Do013023.1, Do013024.1, Do013025.1, Do013028.1, Do013036.1, Do013044.1, Do013049.1, Do013056.1, Do013064.1, Do013073.1, Do013085.1,
Do013115.1, Do013145.1, Do013146.1, Do013147.1, Do013154.1, Do013158.1, Do013163.1, Do013165.1, Do013172.1, Do013174.1, Do013178.1, Do013185.1, Do013189.1, Do013193.1, Do013195.1, Do013201.1, Do013203.1, Do013214.1, Do013215.1, Do013230.1, Do013231.1, Do013234.1, Do013255.1, Do013261.1, Do013272.1,
Do013273.1, Do013274.1, Do013277.1, Do013290.1, Do013300.1, Do013302.1, Do013304.1, Do013309.1, Do013314.1, Do013317.1, Do013319.1, Do013321.1, Do013332.1, Do013344.1, Do013352.1, Do013363.1, Do013368.1, Do013369.1, Do013373.1, Do013380.1, Do013393.1, Do013405.1, Do013443.1, Do013447.1, Do013455.1,
Do013462.1, Do013463.1, Do013465.1, Do013468.1, Do013469.1, Do013473.1, Do013481.1, Do013484.1, Do013492.1, Do013508.1, Do013513.1, Do013516.1, Do013519.1, Do013520.1, Do013527.1, Do013536.1, Do013537.1, Do013547.1, Do013558.1, Do013562.1, Do013572.1, Do013576.1, Do013577.1, Do013588.1, Do013589.1,
Do013590.1, Do013597.1, Do013600.1, Do013603.1, Do013609.1, Do013612.1, Do013618.1, Do013639.1, Do013643.1, Do013662.1, Do013667.1, Do013676.1, Do013682.1, Do013686.1, Do013710.1, Do013756.1, Do013759.1, Do013760.1, Do013764.1, Do013785.1, Do013789.1, Do013803.1, Do013806.1, Do013816.1, Do013821.1,
Do013835.1, Do013837.1, Do013838.1, Do013861.1, Do013892.1, Do013900.1, Do013901.1, Do013906.1, Do013908.1, Do013915.1, Do013920.1, Do013922.1, Do013924.1, Do013929.1, Do013936.1, Do013944.1, Do013949.1, Do013951.1, Do013952.1, Do013961.1, Do013966.1, Do013969.1, Do013972.1, Do013983.1, Do013987.1,
Do013994.1, Do014005.1, Do014012.1, Do014022.1, Do014045.1, Do014047.1, Do014050.1, Do014073.1, Do014100.1, Do014104.1, Do014130.1, Do014137.1, Do014138.1, Do014142.1, Do014143.1, Do014146.1, Do014148.1, Do014156.1, Do014161.1, Do014169.1, Do014170.1, Do014172.1, Do014183.1, Do014187.1, Do014203.1,
Do014207.1, Do014208.1, Do014212.1, Do014214.1, Do014227.1, Do014234.1, Do014237.1, Do014247.1, Do014252.1, Do014260.1, Do014262.1, Do014277.1, Do014285.1, Do014301.1, Do014315.1, Do014325.1, Do014334.1, Do014341.1, Do014344.1, Do014354.1, Do014359.1, Do014372.1, Do014387.1, Do014389.1, Do014390.1,
Do014394.1, Do014395.1, Do014409.1, Do014411.1, Do014419.1, Do014422.1, Do014426.1, Do014433.1, Do014451.1, Do014476.1, Do014503.1, Do014507.1, Do014515.1, Do014522.1, Do014527.1, Do014530.1, Do014537.1, Do014538.1, Do014539.1, Do014541.1, Do014560.1, Do014567.1, Do014571.1, Do014576.1, Do014595.1,
Do014598.1, Do014601.1, Do014607.1, Do014609.1, Do014614.1, Do014617.1, Do014641.1, Do014643.1, Do014665.1, Do014667.1, Do014670.1, Do014672.1, Do014680.1, Do014684.1, Do014686.1, Do014689.1, Do014691.1, Do014692.1, Do014704.1, Do014719.1, Do014724.1, Do014728.1, Do014743.1, Do014761.1, Do014780.1,
Do014791.1, Do014793.1, Do014805.1, Do014810.1, Do014814.1, Do014831.1, Do014847.1, Do014850.1, Do014857.1, Do014860.1, Do014861.1, Do014877.1, Do014883.1, Do014909.1, Do014917.1, Do014921.1, Do014925.1, Do014932.1, Do014942.1, Do014943.1, Do014951.1, Do014955.1, Do014957.1, Do014964.1, Do014967.1,
Do014969.1, Do014973.1, Do014976.1, Do014977.1, Do014981.1, Do014984.1, Do014993.1, Do015026.1, Do015027.1, Do015033.1, Do015035.1, Do015040.1, Do015050.1, Do015071.1, Do015076.1, Do015079.1, Do015080.1, Do015096.1, Do015104.1, Do015119.1, Do015139.1, Do015143.1, Do015147.1, Do015152.1, Do015153.1,
Do015155.1, Do015158.1, Do015185.1, Do015190.1, Do015196.1, Do015212.1, Do015227.1, Do015230.1, Do015240.1, Do015250.1, Do015270.1, Do015279.1, Do015293.1, Do015296.1, Do015304.1, Do015311.1, Do015330.1, Do015342.1, Do015348.1, Do015359.1, Do015360.1, Do015363.1, Do015375.1, Do015381.1, Do015386.1
